Pathway: Protein export - Desulfuromonas soudanensis
KEGG pathway des03060
Organism: Desulfuromonas soudanensis (Prokaryotes > Bacteria > Thermodesulfobacteriota > Desulfuromonas)
Derived from the reference map by orthology, which does not show that the pathway is active here.
Class: Genetic Information Processing > Folding, sorting and degradation

[Genes]
  secY (DSOUD_2829): protein translocase subunit SecY [K03076]
  secE (DSOUD_2861): protein translocase subunit SecE/Sec61 gamma [K03073]
  secG (DSOUD_1774): protein translocase subunit SecG [K03075]
  secD (DSOUD_1365): protein translocase subunit SecD [K03072]
  secF (DSOUD_1366): protein translocase subunit SecF [K03074]
  DSOUD_2631: protein translocase subunit SecF [K03074]
  yajC (DSOUD_1364): protein translocase subunit YajC [K03210]
  yidC (DSOUD_3591): protein translocase subunit YidC [K03217]
  secA (DSOUD_1116): protein translocase subunit SecA [K03070; EC 7.4.2.8]
  ffh (DSOUD_2948): signal recognition particle protein [K03106; EC 3.6.5.4]
  DSOUD_0293: bacterial large signal recognition particle RNA [K01983]
  DSOUD_2735: cell division protein FtsY [K03110]
  tatB-1 (DSOUD_0592): twin arginine-targeting protein translocase, TatA/E family [K03116]
  tatB-2 (DSOUD_2447): twin arginine-targeting protein translocase, TatA/E family [K03116]
  DSOUD_2906: hypothetical protein [K03116]
  tatC (DSOUD_2630): Sec-independent protein translocase TatC [K03118]
  DSOUD_3172: Sec-independent protein translocase TatC [K03118]
  DSOUD_1877: signal peptidase I/serine peptidase [K03100; EC 3.4.21.89]
  lspA (DSOUD_0483): lipoprotein signal peptidase [K03101; EC 3.4.23.36]
